One subsystem of AGORA2 Aeromicrobium massiliense JC14, a genome-scale metabolic model of Aeromicrobium massiliense JC14, version 2.01: 22 reactions and 16 genes.

reaction | equation | compartment | EC | gene rule | PMID
Deoxyribokinase | ATP + 2-deoxy-D-ribose => 2-deoxy-D-ribose 5-phosphate(2-) + ADP + proton | cytosol | 2.7.1.15 | HGAM_RS18075 or HGAM_RS17700 | -
2-Deoxy-D-ribose-5-phosphate acetaldehyde-lyase | 2-deoxy-D-ribose 5-phosphate(2-) <=> Acetaldehyde + Glyceraldehyde 3-phosphate | cytosol | 4.1.2.4 | HGAM_RS00400 | -
Transaldolase | Glyceraldehyde 3-phosphate + Sedoheptulose 7-phosphate <=> D-Erythrose 4-phosphate + D-Fructose 6-phosphate | cytosol | 2.2.1.2 | HGAM_RS11330 | -
Sedoheptulose 1,7-bisphosphate D-glyceraldehyde-3-phosphate-lyase | Sedoheptulose 1,7-bisphosphate <=> Dihydroxyacetone phosphate + D-Erythrose 4-phosphate | cytosol | 4.1.2.13 | HGAM_RS05585 | -
Transketolase | D-Erythrose 4-phosphate + D-xylulose 5-phosphate(2-) <=> D-Fructose 6-phosphate + Glyceraldehyde 3-phosphate | cytosol | 2.2.1.1 | HGAM_RS18995 | -
Transketolase | alpha-D-Ribose 5-phosphate + D-xylulose 5-phosphate(2-) <=> Glyceraldehyde 3-phosphate + Sedoheptulose 7-phosphate | cytosol | 2.2.1.1 | HGAM_RS18995 | -
ATPSedoheptulose 7-phosphate 1-phosphotransferase | ATP + Sedoheptulose 7-phosphate => ADP + proton + Sedoheptulose 1,7-bisphosphate | cytosol | 2.7.1.11 | HGAM_RS04050 | -
beta-D-Glucose-6-phosphateNADP+ 1-oxoreductase | beta-D-glucose 6-phosphate + Nicotinamide adenine dinucleotide phosphate <=> 6-phospho-D-glucono-1,5-lactone + proton + Nicotinamide adenine dinucleotide phosphate - reduced | cytosol | 1.1.1.49 | HGAM_RS11320 or HGAM_RS00690 | -
Glucose 6-Phosphate Dehydrogenase | D-Glucose 6-phosphate + Nicotinamide adenine dinucleotide phosphate <=> 6-phospho-D-glucono-1,5-lactone + proton + Nicotinamide adenine dinucleotide phosphate - reduced | cytosol | 1.1.1.363, 1.1.1.49 | HGAM_RS00690 or HGAM_RS11320 | -
6-Phosphogluconolactonase | 6-phospho-D-glucono-1,5-lactone + Water => 6-Phospho-D-gluconate + proton | cytosol | 3.1.1.31 | HGAM_RS11310 | -
6-phosphogluconate dehydratase | 6-Phospho-D-gluconate => 2-Dehydro-3-deoxy-D-gluconate 6-phosphate + Water | cytosol | 4.2.1.12 | - | -
2-dehydro-3-deoxy-phosphogluconate aldolase | 2-Dehydro-3-deoxy-D-gluconate 6-phosphate => Glyceraldehyde 3-phosphate + Pyruvate | cytosol | 4.1.2.14 | - | -
Phosphogluconate Dehydrogenase | 6-Phospho-D-gluconate + Nicotinamide adenine dinucleotide phosphate => Carbon dioxide + Nicotinamide adenine dinucleotide phosphate - reduced + D-ribulose 5-phosphate(2-) | cytosol | 1.1.1.351, 1.1.1.44 | HGAM_RS17495 | -
Ribulose 5-Phosphate 3-Epimerase | D-ribulose 5-phosphate(2-) <=> D-xylulose 5-phosphate(2-) | cytosol | 5.1.3.1 | HGAM_RS16210 | -
Ribose-5-Phosphate Isomerase | alpha-D-Ribose 5-phosphate <=> D-ribulose 5-phosphate(2-) | cytosol | 5.3.1.6 | HGAM_RS13470 | -
phosphogluconate dehydrogenase, NAD-dependent | 6-Phospho-D-gluconate + Nicotinamide adenine dinucleotide => Carbon dioxide + Nicotinamide adenine dinucleotide - reduced + D-ribulose 5-phosphate(2-) | cytosol | - | HGAM_RS17495 | -
Glucose dehydrogenase (ubiquinone-8 as acceptor) | D-glucose [extracellular space] + Water [extracellular space] + Ubiquinone-8 [cytosol] => D-gluconate [extracellular space] + proton [extracellular space] + Ubiquinol-8 [cytosol] | several | - | - | -
gluconokinase | ATP + D-gluconate => 6-Phospho-D-gluconate + ADP + proton | cytosol | 2.7.1.12 | HGAM_RS09990 | -
Ribokinase | ATP + D-ribose => ADP + proton + alpha-D-Ribose 5-phosphate | cytosol | 2.7.1.15 | HGAM_RS17700 or HGAM_RS18075 | -
Phosphoribosylpyrophosphate Synthetase | ATP + alpha-D-Ribose 5-phosphate <=> AMP + proton + 5-Phospho-alpha-D-ribose 1-diphosphate | cytosol | 2.7.6.1 | HGAM_RS07470 | -
D-Ribulokinase | ATP + D-ribulose => ADP + proton + D-ribulose 5-phosphate(2-) | cytosol | 2.7.1.47 | HGAM_RS05535 | -
L-ribulokinase (L-ribulose) | ATP + L-Ribulose => ADP + proton + L-Ribulose 5-phosphate | cytosol | 2.7.1.16 | HGAM_RS05535 | -

Genes: HGAM_RS18075, HGAM_RS17700, HGAM_RS00400, HGAM_RS05585, HGAM_RS11320, HGAM_RS00690, HGAM_RS17495, HGAM_RS09990, HGAM_RS04050, HGAM_RS11310, HGAM_RS07470, HGAM_RS05535, HGAM_RS16210, HGAM_RS13470, HGAM_RS11330, HGAM_RS18995

Subsystem: Pentose phosphate pathway